Glutathione biosynthesis in Dracunculus medinensis

Class: Sulfur metabolism. Proteins placed by automatic annotation (unreviewed entries).

Sub-pathway: glutathione from L-cysteine and L-glutamate
Step 1 of 2: glutamate--cysteine ligase (EC 6.3.2.2). Genes: DME_LOCUS10778 (A0A158Q6E3)
  L-cysteine + L-glutamate + ATP = gamma-L-glutamyl-L-cysteine + ADP + phosphate + H(+) [RHEA:13285]
Step 2 of 2: glutathione synthase (EC 6.3.2.3). Genes: DME_LOCUS2600 (A0A0N4ULK7)
  gamma-L-glutamyl-L-cysteine + glycine + ATP = glutathione + ADP + phosphate + H(+) [RHEA:13557]

Not placed at a step:
Other members. Genes: DME_LOCUS5545 (A0A0N4U388)
